Pathway: Ribosome - Curtobacterium aetherium
KEGG pathway cuf03010
Organism: Curtobacterium aetherium (Prokaryotes > Bacteria > Actinomycetota > Curtobacterium)
Derived from the reference map by orthology, which does not show that the pathway is active here.
Only part of this genome's gene assignments is listed here.
Class: Genetic Information Processing > Translation

## Genes
- rplA (KM842_02435): large subunit ribosomal protein L1 [K02863]
- rplJ (KM842_02510): large subunit ribosomal protein L10 [K02864]
- rplK (KM842_02430): large subunit ribosomal protein L11 [K02867]
- rplN (KM842_14515): large subunit ribosomal protein L14 [K02874]
- rplO (KM842_14555): large subunit ribosomal protein L15 [K02876]
- rplP (KM842_14500): large subunit ribosomal protein L16 [K02878]
- rplQ (KM842_14605): large subunit ribosomal protein L17 [K02879]
- rplR (KM842_14540): large subunit ribosomal protein L18 [K02881]
- rplT (KM842_15700): large subunit ribosomal protein L20 [K02887]
- rplU (KM842_08035): large subunit ribosomal protein L21 [K02888]
- rplV (KM842_14490): large subunit ribosomal protein L22 [K02890]
- rplW (KM842_14475): large subunit ribosomal protein L23 [K02892]
- rplX (KM842_14520): large subunit ribosomal protein L24 [K02895]
- rpmA (KM842_08030): large subunit ribosomal protein L27 [K02899]
- rpmB (KM842_11465): large subunit ribosomal protein L28 [K02902]
- rpmC (KM842_14505): large subunit ribosomal protein L29 [K02904]
- rplC (KM842_14465): large subunit ribosomal protein L3 [K02906]
- rpmD (KM842_14550): large subunit ribosomal protein L30 [K02907]
- rpmF (KM842_03600): large subunit ribosomal protein L32 [K02911]
- rpmG (KM842_11460): large subunit ribosomal protein L33 [K02913]
- rpmH (KM842_13360): large subunit ribosomal protein L34 [K02914]
- rpmI (KM842_15695): large subunit ribosomal protein L35 [K02916]
- ykgO (KM842_01600): large subunit ribosomal protein L36 [K02919]
- rpmJ (KM842_14585): large subunit ribosomal protein L36 [K02919]
- rplE (KM842_14525): large subunit ribosomal protein L5 [K02931]
- rplL (KM842_02515): large subunit ribosomal protein L7/L12 [K02935]
- rplI (KM842_13445): large subunit ribosomal protein L9 [K02939]
- rpsA (KM842_04735): small subunit ribosomal protein S1 [K02945]
- rpsK (KM842_14595): small subunit ribosomal protein S11 [K02948]
- rpsL (KM842_14425): small subunit ribosomal protein S12 [K02950]
- rpsM (KM842_14590): small subunit ribosomal protein S13 [K02952]
- rpsN (KM842_11455): small subunit ribosomal protein S14 [K02954]
- rpsO (KM842_07830): small subunit ribosomal protein S15 [K02956]
- rpsP (KM842_03680): small subunit ribosomal protein S16 [K02959]
- rpsQ (KM842_14510): small subunit ribosomal protein S17 [K02961]
- rpsR (KM842_13440): small subunit ribosomal protein S18 [K02963]
- rpsS (KM842_14485): small subunit ribosomal protein S19 [K02965]
- rpsB (KM842_03760): small subunit ribosomal protein S2 [K02967]
- rpsC (KM842_14495): small subunit ribosomal protein S3 [K02982]
- rpsD (KM842_04495): small subunit ribosomal protein S4 [K02986]
- rpsE (KM842_14545): small subunit ribosomal protein S5 [K02988]
- rpsF (KM842_13430): small subunit ribosomal protein S6 [K02990]
- rpsG (KM842_14430): small subunit ribosomal protein S7 [K02992]
- rpsH (KM842_14530): small subunit ribosomal protein S8 [K02994]
- rpsI (KM842_14655): small subunit ribosomal protein S9 [K02996]
